A KEGG organism pathway
Organism: Minwuia sp. contig_746 (Prokaryotes > Bacteria > Alphaproteobacteria > Minwuia)
Projected from a reference pathway through KEGG orthologs, so not all of it need apply to this organism.
Only part of this genome's gene assignments is listed here.

## Reactions
gamma-L-Glutamyl-L-cysteine => Glutathione. ATP + gamma-L-Glutamyl-L-cysteine + Glycine <=> ADP + Orthophosphate + Glutathione (R00497, EC 6.3.2.3). Catalysed by glutathione synthase: gshB (ACMVY4_13730).
NADPH + Glutathione disulfide => NADP+ + Glutathione. 2 Glutathione + NADP+ <=> Glutathione disulfide + NADPH + H+ (R00115, EC 1.8.1.7). Catalysed by glutathione reductase (NADPH): gor (ACMVY4_01690).
Putrescine => Spermidine. S-Adenosylmethioninamine + Putrescine <=> 5'-Methylthioadenosine + Spermidine (R01920, EC 2.5.1.16). Catalysed by spermidine synthase: speE (ACMVY4_05930).
Cadaverine => Aminopropylcadaverine. S-Adenosylmethioninamine + Cadaverine <=> 5'-Methylthioadenosine + Aminopropylcadaverine (R08359, EC 2.5.1.16). Catalysed by spermidine synthase: speE.

The pathway described above: Glutathione metabolism - Minwuia sp. contig_746
KEGG pathway minw00480
Class: Metabolism > Metabolism of other amino acids
